MapMan bin: Protein biosynthesis > organelle machinery > mitochondrial ribosome > large ribosomal subunit proteome > component mtRPL30
Species: Trifolium pratense
Database: MapMan bin assignment (PLAZA 5.0)
Identifier: 17.7.1.1.27
Parent bin: Protein biosynthesis > organelle machinery > mitochondrial ribosome > large ribosomal subunit proteome

Genes assigned to this bin (3):
- TPR.G1800
- TPR.G40166
- TPR.G7933
